Regulon: PGSC0003DMG400029747 targets
Species: Solanum tuberosum
Database: PlantRegMap
Method: promoter scan with the factor's binding motif, no further support

Genes with the motif in their promoter (291):
PGSC0003DMG400018518 PGSC0003DMG400012558 PGSC0003DMG400019286 PGSC0003DMG400017349 PGSC0003DMG400033149 PGSC0003DMG400027590 PGSC0003DMG400010227 PGSC0003DMG400016870 PGSC0003DMG400029392 PGSC0003DMG400014210 PGSC0003DMG400045233 PGSC0003DMG400006759 PGSC0003DMG400028539 PGSC0003DMG400003555 PGSC0003DMG400027171 PGSC0003DMG400009538 PGSC0003DMG400026659 PGSC0003DMG400003794 PGSC0003DMG400016977 PGSC0003DMG400002435 PGSC0003DMG400041776 PGSC0003DMG400028100 PGSC0003DMG400004753 PGSC0003DMG400001097 PGSC0003DMG400027357
PGSC0003DMG400016976 PGSC0003DMG400009685 PGSC0003DMG400038695 PGSC0003DMG400011772 PGSC0003DMG400028535 PGSC0003DMG402006195 PGSC0003DMG400042902 PGSC0003DMG400041032 PGSC0003DMG400000286 PGSC0003DMG400005573 PGSC0003DMG400046669 PGSC0003DMG400037070 PGSC0003DMG400010348 PGSC0003DMG400005513 PGSC0003DMG400040671 PGSC0003DMG400009285 PGSC0003DMG400003085 PGSC0003DMG400016894 PGSC0003DMG400036186 PGSC0003DMG400042176 PGSC0003DMG400016738 PGSC0003DMG400041833 PGSC0003DMG400014034 PGSC0003DMG400028972 PGSC0003DMG400003483
PGSC0003DMG400017907 PGSC0003DMG400043992 PGSC0003DMG400023710 PGSC0003DMG400046943 PGSC0003DMG400031286 PGSC0003DMG400010481 PGSC0003DMG400043359 PGSC0003DMG400036444 PGSC0003DMG400002923 PGSC0003DMG400040503 PGSC0003DMG400022835 PGSC0003DMG400030449 PGSC0003DMG400008507 PGSC0003DMG400014935 PGSC0003DMG400045159 PGSC0003DMG400043580 PGSC0003DMG400000118 PGSC0003DMG400004926 PGSC0003DMG400035014 PGSC0003DMG400015456 PGSC0003DMG400010115 PGSC0003DMG400004738 PGSC0003DMG400035534 PGSC0003DMG400034718 PGSC0003DMG400014713
PGSC0003DMG400014144 PGSC0003DMG400022322 PGSC0003DMG400030667 PGSC0003DMG400011383 PGSC0003DMG400006126 PGSC0003DMG400045234 PGSC0003DMG401026153 PGSC0003DMG400030628 PGSC0003DMG400002227 PGSC0003DMG400042748 PGSC0003DMG400043545 PGSC0003DMG400041000 PGSC0003DMG400025165 PGSC0003DMG400003225 PGSC0003DMG400047294 PGSC0003DMG400045349 PGSC0003DMG400041542 PGSC0003DMG400032494 PYL1 PGSC0003DMG400030726 PGSC0003DMG400028967 PGSC0003DMG400046607 PGSC0003DMG400036044 PGSC0003DMG400023344 PGSC0003DMG400040615
PGSC0003DMG400034795 PGSC0003DMG400026026 PGSC0003DMG400037313 PGSC0003DMG400002180 PGSC0003DMG400016895 PGSC0003DMG400046996 PGSC0003DMG400027601 PGSC0003DMG400046231 PGSC0003DMG400018500 PGSC0003DMG400040632 PGSC0003DMG401008392 PGSC0003DMG400046113 PGSC0003DMG400002521 PGSC0003DMG400010338 PGSC0003DMG402022202 PGSC0003DMG400041353 PGSC0003DMG400038113 PGSC0003DMG400010823 PGSC0003DMG400042088 PGSC0003DMG400038186 PGSC0003DMG400021675 PGSC0003DMG400022661 PGSC0003DMG400001774 PGSC0003DMG400044708 PGSC0003DMG400036469
PGSC0003DMG400046462 PGSC0003DMG400022846 PGSC0003DMG400025855 PGSC0003DMG400019730 PGSC0003DMG400025072 PGSC0003DMG400038757 PGSC0003DMG400028231 PGSC0003DMG400043499 PGSC0003DMG400004634 PGSC0003DMG400009017 PGSC0003DMG401008010 PGSC0003DMG400026966 SHKA PGSC0003DMG400028965 PGSC0003DMG400036137 PGSC0003DMG400046172 PGSC0003DMG400039784 PGSC0003DMG400008828 PGSC0003DMG400044743 PGSC0003DMG400043298 PGSC0003DMG400007814 PGSC0003DMG400036430 PGSC0003DMG400018558 PGSC0003DMG400002488 PGSC0003DMG400036158
PGSC0003DMG400016213 PGSC0003DMG400023487 PGSC0003DMG400031435 PGSC0003DMG400012587 PGSC0003DMG400005680 PGSC0003DMG400036466 PGSC0003DMG402007101 PGSC0003DMG400020131 PGSC0003DMG400036775 PGSC0003DMG400001961 PGSC0003DMG400025255 PGSC0003DMG400005676 PGSC0003DMG400018113 PGSC0003DMG400011163 PGSC0003DMG402017405 PGSC0003DMG400041571 PGSC0003DMG400014559 PGSC0003DMG400028939 PGSC0003DMG400013606 PGSC0003DMG400028425 PGSC0003DMG400012330 PGSC0003DMG400010238 PGSC0003DMG400026282 PGSC0003DMG400013279 PGSC0003DMG400023140
PGSC0003DMG400035299 PGSC0003DMG400034469 PGSC0003DMG400004319 PGSC0003DMG400044126 PGSC0003DMG400034923 PGSC0003DMG400030896 PGSC0003DMG400009223 PGSC0003DMG400019250 PGSC0003DMG400016431 PGSC0003DMG401007625 PGSC0003DMG400003045 PGSC0003DMG400005056 PGSC0003DMG400005898 PGSC0003DMG400017422 PGSC0003DMG400001809 PGSC0003DMG400043544 PGSC0003DMG400019163 PGSC0003DMG400019215 PGSC0003DMG400039423 PGSC0003DMG400014483 PGSC0003DMG402005658 PGSC0003DMG400012990 PGSC0003DMG400044021 PGSC0003DMG400019895 PGSC0003DMG400000514
PGSC0003DMG400009185 PGSC0003DMG400029932 PGSC0003DMG400044413 PGSC0003DMG402008010 PGSC0003DMG400021348 PGSC0003DMG402015686 PGSC0003DMG400017337 PGSC0003DMG401022455 PGSC0003DMG400019439 PGSC0003DMG400031399 PGSC0003DMG400044085 PGSC0003DMG400001336 PGSC0003DMG400021749 PGSC0003DMG400019539 PGSC0003DMG402011335 PGSC0003DMG402019374 PGSC0003DMG401000796 PGSC0003DMG400026346 PGSC0003DMG402010580 PGSC0003DMG400045244 PGSC0003DMG400033584 PGSC0003DMG400013153 PGSC0003DMG401014139 PGSC0003DMG400027732 PGSC0003DMG400026716
PGSC0003DMG400041844 PGSC0003DMG400040311 PGSC0003DMG400006058 PGSC0003DMG400025171 PGSC0003DMG400021532 PGSC0003DMG400047301 PGSC0003DMG400023479 GAMMA-TMT PGSC0003DMG400002200 RPB1 PGSC0003DMG400040338 PGSC0003DMG400034837 PGSC0003DMG402009161 PGSC0003DMG400013503 PGSC0003DMG400024889 PGSC0003DMG400040297 PGSC0003DMG400022358 PGSC0003DMG400044504 PGSC0003DMG400026193 PGSC0003DMG400009235 PGSC0003DMG402011204 PGSC0003DMG400003743 PGSC0003DMG401002024 PGSC0003DMG400043073 PGSC0003DMG400001402
PGSC0003DMG400025771 PGSC0003DMG400018153 PGSC0003DMG400008855 PGSC0003DMG400039842 PGSC0003DMG400035452 PGSC0003DMG400041824 PGSC0003DMG400018485 PGSC0003DMG400041798 PGSC0003DMG400023384 PGSC0003DMG400018382 PGSC0003DMG400004872 PGSC0003DMG400037078 PGSC0003DMG400016210 PGSC0003DMG400011106 PGSC0003DMG400034485 PGSC0003DMG400021417 PGSC0003DMG403020840 PGSC0003DMG400027040 PGSC0003DMG400010148 PGSC0003DMG400002748 PGSC0003DMG400015254 PGSC0003DMG400014898 PGSC0003DMG400004046 PGSC0003DMG400001680 PGSC0003DMG400000074
ADH1 PGSC0003DMG402002599 PGSC0003DMG400046226 PGSC0003DMG400014206 PGSC0003DMG400037794 PGSC0003DMG400001533 PGSC0003DMG400011417 PGSC0003DMG400021384 PGSC0003DMG400044175 PGSC0003DMG400024774 PGSC0003DMG400042095 PGSC0003DMG400010969 PGSC0003DMG400044350 PGSC0003DMG400035757 PGSC0003DMG400035061 PGSC0003DMG400019506
